MapMan bin: Multi-process regulation > circadian clock system > evening element regulation > transcriptional co-activator (LNK)
Species: Avicennia marina
Database: MapMan bin assignment (PLAZA 5.0)
Identifier: 27.1.6.1
Parent bin: Multi-process regulation > circadian clock system > evening element regulation

Genes assigned to this bin (4):
MSTRG.27792, MSTRG.16578, MSTRG.5266, MSTRG.20525
